Organism: Mus musculus (translated from human by orthology)
Evidence: text mining, prediction, high-throughput screens or automatic expansion of pathway diagrams; not curated as such by hand

Text-mined or predicted regulation:
Transcription factors without a cited paper, each regulates transcription of [this gene product]: Batf, Chd2, Ebf1, Ep300, Mef2a, Mef2c, Nfkb1, Pax5, Rad21, Smc3, Spi1, Tbp, Tcf12, Usf1, Wrnip1, Zeb1 [ENCODE-distal]; Cebpa, E2f4, Egr1, Ets1, Fos, Tfap2c [PAZAR, DoRothEA confidence D]; Ctcf [ENCODE-distal, PAZAR, DoRothEA confidence D]; Foxk1 [ReMap, DoRothEA confidence D]

Target: Igflr1
Identifier: E9Q0U5